Glycosylphosphatidylinositol-anchor biosynthesis in Dictyobacter aurantiacus

Class: Glycolipid biosynthesis. Proteins placed by automatic annotation (unreviewed entries).

Other members. Genes: KDAU_18440 (A0A401ZCC6), KDAU_41820 (A0A401ZJ31), KDAU_41810 (A0A401ZJ33), KDAU_70590 (A0A401ZSH1)
